Pyridoxal 5'-phosphate salvage in Pseudonocardia ammonioxydans

Class: Cofactor metabolism. Proteins placed by automatic annotation (unreviewed entries).

Sub-pathway: pyridoxal 5'-phosphate from pyridoxine 5'-phosphate
Step 1 of 1: pyridoxal 5'-phosphate synthase (EC 1.4.3.5). Genes: pdxH (SAMN05216207_102758, A0A1I5DSC9)
  pyridoxine 5'-phosphate + O2 = pyridoxal 5'-phosphate + H2O2 [RHEA:15149]
  pyridoxamine 5'-phosphate + O2 + H2O = pyridoxal 5'-phosphate + H2O2 + NH4(+) [RHEA:15817]
